A KEGG organism pathway
Organism: Delftia acidovorans (Prokaryotes > Bacteria > Betaproteobacteria > Delftia)
Genes are placed on KEGG's reference pathway by orthology. The organism may not use every step.

Reactions
* L-Gulonate <=> L-Gulono-1,4-lactone. L-Gulono-1,4-lactone + H2O <=> L-Gulonate (R02933, EC 3.1.1.17). Catalysed by gluconolactonase: Daci_0257, Daci_2283, Daci_4272.
* D-Glucuronolactone <=> D-Glucarate. D-Glucuronolactone + NAD+ + 2 H2O <=> D-Glucarate + NADH + H+ (R02957, EC 1.2.1.3). Catalysed by aldehyde dehydrogenase (NAD+): Daci_0333, Daci_4882.
* D-Glucarate <=> 5-Dehydro-4-deoxy-D-glucarate. D-Glucarate <=> 5-Dehydro-4-deoxy-D-glucarate + H2O (R02752, EC 4.2.1.40). Catalysed by glucarate dehydratase: Daci_0248, Daci_0254.
* 5-Dehydro-4-deoxy-D-glucarate <=> 2,5-Dioxopentanoate. 5-Dehydro-4-deoxy-D-glucarate <=> 2,5-Dioxopentanoate + H2O + CO2 (R02279, EC 4.2.1.41). Catalysed by 5-dehydro-4-deoxyglucarate dehydratase: Daci_0251.
* 2,5-Dioxopentanoate <=> 2-Oxoglutarate. 2,5-Dioxopentanoate + NADP+ + H2O <=> 2-Oxoglutarate + NADPH + H+ (R00264, EC 1.2.1.3). Catalysed by aldehyde dehydrogenase (NAD+): Daci_0333, Daci_4882.
* D-Glucarate <=> 2-Dehydro-3-deoxy-D-glucarate. D-Glucarate <=> 2-Dehydro-3-deoxy-D-glucarate + H2O (R08056, EC 4.2.1.40). Catalysed by glucarate dehydratase: Daci_0248, Daci_0254.
* L-Lyxonate => 2-Dehydro-3-deoxy-L-arabinonate. L-Lyxonate <=> 2-Dehydro-3-deoxy-L-arabinonate + H2O (R12761, EC 4.2.1.176). Catalysed by L-lyxonate dehydratase: Daci_4982.
* 2-Dehydro-3-deoxy-L-arabinonate <=> 2,5-Dioxopentanoate. 2-Dehydro-3-deoxy-L-arabinonate <=> 2,5-Dioxopentanoate + H2O (R02278, EC 4.2.1.43). Catalysed by 2-keto-3-deoxy-L-arabinonate dehydratase: Daci_4983.
* D-Galactarate <=> 5-Dehydro-4-deoxy-D-glucarate. D-Galactarate <=> 5-Dehydro-4-deoxy-D-glucarate + H2O (R05608, EC 4.2.1.42). Catalysed by galactarate dehydratase: Daci_0256; L-talarate/galactarate dehydratase: Daci_4290.

The pathway described above: Ascorbate and aldarate metabolism - Delftia acidovorans
KEGG pathway dac00053
Class: Metabolism > Carbohydrate metabolism
